Cysteine and methionine metabolism in Gardnerella piotii
Subsystem of 2792977.4 (emmamglass/bacterialvaginosis_interactions), a genome-scale metabolic model of Gardnerella piotii. It holds 15 reactions and 16 genes.
The model file names no subsystems; reactions are grouped by the subsystem or pathway that their identifiers have in BiGG, VMH, KEGG or MetaCyc, so a group may be only a fragment of its pathway.
Gene identifiers with a prefix, such as gvg:HMPREF0421_20379, appear to be sequence matches in KEGG and can belong to other species.

- 5-Methylthioadenosine + H2O <-> 5-Methylthio-D-ribose + Adenine in the cytosol. 5'-methylthioadenosine nucleosidase (EC 3.2.2.16, 3.2.2.9), encoded by gvg:HMPREF0421_20379 or gvh:HMPREF9231_1204.
- H2O + S-Adenosyl-homocysteine <-> S-Ribosylhomocysteine + Adenine in the cytosol. S-Adenosyl-L-homocysteine homocysteinylribohydrolase (EC 3.2.2.9), encoded by gvg:HMPREF0421_20379 or gvh:HMPREF9231_1204.
- S-Ribosylhomocysteine -> N-(3-Oxododecanoyl)homoserine lactone + Homocysteine in the cytosol. S-(5-deoxy-D-ribos-5-yl)-L-homocysteine homocysteine-lyase[(4S)-4,5-dihydroxypentan-2,3-dione-forming] (EC 4.4.1.21), encoded by gvg:HMPREF0421_20913.
- H2O + S-Adenosyl-homocysteine <-> Homocysteine + Adenosine in the cytosol. ADENOSYLHOMOCYSTEINASE-RXN (EC 3.3.1.1), encoded by gvg:HMPREF0421_20382.
- 5-Methyltetrahydropteroyltri-L-glutamate + Homocysteine -> Tetrahydropteroyltri-L-glutamate + L-Methionine in the cytosol. 5-Methyltetrahydropteroyltriglutamate---Homocysteine S-Methyltransferase (EC 2.1.1.14), encoded by gvh:HMPREF9231_0819.
- L-Methionine + H2O + ATP -> Phosphate + PPi + S-Adenosyl-L-methionine + H+ in the cytosol. Methionine Adenosyltransferase (EC 2.5.1.6), encoded by gvh:HMPREF9231_0802.
- DNA cytosine + S-Adenosyl-L-methionine <-> DNA 5-methylcytosine + S-Adenosyl-homocysteine + H+ in the cytosol. DNA (cytosine-5-)-methyltransferase (EC 2.1.1.37), encoded by plh:VT85_23895 or rto:RTO_14860.
- Homocysteine + 5-Methyltetrahydrofolate <-> L-Methionine + Tetrahydrofolate in the cytosol. 5-Methyltetrahydrofolate:L-homocysteine S-methyltransferase (EC 2.1.1.13), encoded by daa:AKL17_2636.
- 3-Mercaptolactate + NAD <-> NADH + H+ + Mercaptopyruvate in the cytosol. 3-Mercaptolactate:NAD+ oxidoreductase (EC 1.1.1.27), encoded by gvg:HMPREF0421_20527 or gva:HMPREF0424_0663.
- Mercaptopyruvate + L-Glutamate <-> 2-Oxoglutarate + L-Cysteine in the cytosol. CGT (EC 2.6.1.1, 2.6.1.3), encoded by gvg:HMPREF0421_20325.
- L-Cysteate + 2-Oxoglutarate <-> 3-Sulfopyruvate + L-Glutamate in the cytosol. L-Cysteate:2-oxoglutarate aminotransferase (EC 2.6.1.1), encoded by gvg:HMPREF0421_20325.
- 3-Sulfinoalanine + 2-Oxoglutarate <-> 3-Sulfinopyruvate + L-Glutamate in the cytosol. 3-Sulfino-L-Alanine:2-Oxoglutarate Aminotransferase (EC 2.6.1.1), encoded by gvg:HMPREF0421_20325.
- Acetyl-CoA + L-Serine <-> CoA + O-Acetyl-L-serine in the cytosol. Serine Acetyltransferase (EC 2.3.1.30), encoded by gvg:HMPREF0421_21032.
- H2S + O-Acetyl-L-serine -> Acetate + L-Cysteine in the cytosol. Cysteine Synthase (EC 2.5.1.47, 2.5.1.65), encoded by gvg:HMPREF0421_21031 or pfla:Pflav_073950.
- L-Serine <-> Dehydroalanine + H2O in the cytosol. L-Serine hydro-lyase (deaminating) (EC 4.3.1.17), encoded by gvg:HMPREF0421_20456.

Genes: gvg:HMPREF0421_20379, gvh:HMPREF9231_1204, plh:VT85_23895, rto:RTO_14860, gvg:HMPREF0421_21031, pfla:Pflav_073950, gvg:HMPREF0421_20325, gvg:HMPREF0421_20527, gva:HMPREF0424_0663, gvg:HMPREF0421_20382, gvg:HMPREF0421_21032, gvh:HMPREF9231_0802, gvh:HMPREF9231_0819, gvg:HMPREF0421_20913, gvg:HMPREF0421_20456, daa:AKL17_2636